Protein biosynthesis > translation elongation > eEF5 poly-P/G elongation factor activity > regulatory eEF5 hypusination > deoxyhypusine hydroxylase
Spirodela polyrhiza, MapMan bin assignment (MapMan store resource 545)

Identifier: 17.4.3.2.2
Parent bin: Protein biosynthesis > translation elongation > eEF5 poly-P/G elongation factor activity > regulatory eEF5 hypusination

Genes assigned to this bin (1):
- spipo1g0021200
